CTP biosynthesis via de novo pathway in Cecembia lonarensis LW9

Class: Pyrimidine metabolism. Proteins placed by automatic annotation (unreviewed entries).

Sub-pathway: UDP from UMP (UMPK route)
Step 1 of 1: UMP kinase (EC 2.7.4.22). Genes: pyrH (B879_00349, K1LKY0)
  UMP + ATP = UDP + ADP [RHEA:24400]

Sub-pathway: CTP from UDP
Step 2 of 2: CTP synthase (glutamine hydrolyzing) (EC 6.3.4.2). Genes: pyrG (B879_00675, K1L2U2)
  UTP + L-glutamine + ATP + H2O = CTP + L-glutamate + ADP + phosphate + 2 H(+) [RHEA:26426]
  UTP + NH4(+) + ATP = CTP + ADP + phosphate + 2 H(+) [RHEA:16597]
  L-glutamine + H2O = L-glutamate + NH4(+) [RHEA:15889]
